MapMan bin: Lipid metabolism > lipid degradation > fatty acid degradation > peroxisomal long-chain acyl-CoA synthetase (LACS6/7)
Species: Lactuca sativa
Database: MapMan bin assignment (PLAZA 5.0)
Identifier: 5.7.3.1
Parent bin: Lipid metabolism > lipid degradation > fatty acid degradation

Genes assigned to this bin (3):
- Lsat_1_v5_gn_5_149101
- Lsat_1_v5_gn_5_149121
- Lsat_1_v5_gn_9_123461
